Pathway: Oxidative phosphorylation - Entamoeba dispar
KEGG pathway edi00190
Organism: Entamoeba dispar (Eukaryotes > Protists > Amoebozoa > Entamoeba)
The steps and any description are KEGG's general ones. This genome's genes are matched to them by orthology.
Class: Metabolism > Energy metabolism

Genes:
* EDI_037820: vacuolar ATP synthase catalytic subunit A [K02145; EC 7.1.2.2]
* EDI_202200: vacuolar ATP synthase subunit B [K02147]
* EDI_264440: vacuolar ATP synthase subunit B [K02147]
* EDI_026590: vacuolar ATP synthase subunit C [K02148]
* EDI_035130: vacuolar ATP synthase subunit D [K02149]
* EDI_251810: vacuolar ATP synthase subunit E [K02150]
* EDI_251820: vacuolar ATP synthase subunit E [K02150]
* EDI_031450: hypothetical protein [K02151]
* EDI_249090: vacuolar ATP synthase subunit G [K02152]
* EDI_059560: vacuolar ATP synthase subunit H [K02144]
* EDI_125500: vacuolar ATP synthase subunit A, golgi isoform [K02154]
* EDI_253080: vacuolar ATP synthase subunit A, vacuolar isoform [K02154]
* EDI_187830: vacuolar ATP synthase 16 kDa proteolipid subunit [K02155]
* EDI_185190: vacuolar ATP synthase 21 kDa proteolipid subunit [K03661]
* EDI_271040: vacuolar ATP synthase subunit D [K02146]
* EDI_348910: soluble inorganic pyrophosphatase 1, chloroplast precursor [K01507; EC 3.6.1.1]
